EMBL GEMs Polaribacter reichenbachii 6Alg 8T: Threonine and Lysine Metabolism
Organism: Polaribacter reichenbachii 6Alg 8T
11 reactions and 12 genes.
The model file names no subsystems; reactions are grouped by the subsystem or pathway that their identifiers have in BiGG, VMH, KEGG or MetaCyc, so a group may be only a fragment of its pathway.

- L-Aspartate + ATP ⇌ 4-Phospho-L-aspartate + ADP in the cytosol. Aspartate kinase (EC 2.7.2.4), encoded by WP_068356865.1 or WP_068357021.1.
- L-Aspartate 4-semialdehyde + NADP+ + Phosphate ⇌ 4-Phospho-L-aspartate + H+ + NADPH in the cytosol. Aspartate-semialdehyde dehydrogenase (EC 1.2.1.11), encoded by WP_068362315.1.
- L-Allo-threonine + NADP+ ⇌ L-2-Amino-3-oxobutanoate + H+ + NADPH in the cytosol. L-allo-threonine dehydrogenase (EC 1.1.1.381), encoded by WP_068361197.1.
- L-Homoserine + NADP+ ⇌ L-Aspartate 4-semialdehyde + H+ + NADPH in the cytosol. Homoserine dehydrogenase (NADPH) (EC 1.1.1.3), encoded by WP_068356865.1.
- L-Aspartate 4-semialdehyde + Pyruvate → 2,3-Dihydrodipicolinate + H+ + 2 H2O in the cytosol. Dihydrodipicolinate synthase, encoded by WP_068365025.1.
- H2O + N-Succinyl-LL-2,6-diaminoheptanedioate → LL-2,6-Diaminoheptanedioate + Succinate in the cytosol. Succinyl-diaminopimelate desuccinylase (EC 3.5.1.18), encoded by WP_068360506.1.
- LL-2,6-Diaminoheptanedioate ⇌ Meso-2,6-Diaminoheptanedioate in the cytosol. Diaminopimelate epimerase (EC 5.1.1.7), encoded by WP_068357629.1.
- Meso-2,6-Diaminoheptanedioate + H+ → CO2 + L-Lysine in the cytosol. Diaminopimelate decarboxylase (EC 4.1.1.20), encoded by WP_068360126.1.
- 2-Oxoglutarate + N-Succinyl-LL-2,6-diaminoheptanedioate ⇌ L-Glutamate + N-Succinyl-2-L-amino-6-oxoheptanedioate in the cytosol. Succinyldiaminopimelate transaminase (EC 2.6.1.17), encoded by WP_068355791.1 or WP_068360271.1.
- H2O + Succinyl-CoA + 2,3,4,5-Tetrahydrodipicolinate → CoA + N-Succinyl-2-L-amino-6-oxoheptanedioate in the cytosol. Tetrahydrodipicolinate succinylase (EC 2.3.1.117), encoded by WP_068364962.1.
- H2O + O-Phospho-L-homoserine → Phosphate + L-Threonine in the cytosol. Threonine synthase (EC 4.2.3.1), encoded by WP_068356873.1.

Genes: WP_068362315.1, WP_068356865.1, WP_068357021.1, WP_068361197.1, WP_068360126.1, WP_068357629.1, WP_068365025.1, WP_068360506.1, WP_068355791.1, WP_068360271.1, WP_068364962.1, WP_068356873.1